Gluconeogenesis in Dissoconium aciculare CBS 342.82

Class: Carbohydrate biosynthesis. Proteins placed by automatic annotation (unreviewed entries).

Member: triose-phosphate isomerase (EC 5.3.1.1). Genes: K489DRAFT_385798 (A0A6J3MGU8)
  D-glyceraldehyde 3-phosphate = dihydroxyacetone phosphate [RHEA:18585]
Member: phosphoenolpyruvate carboxykinase (ATP) (EC 4.1.1.49). Genes: K489DRAFT_388338 (A0A6J3M9X1)
  oxaloacetate + ATP = phosphoenolpyruvate + ADP + CO2 [RHEA:18617]
Member: pyruvate carboxylase (EC 6.4.1.1). Genes: K489DRAFT_315562 (A0A6J3M849)
  hydrogencarbonate + pyruvate + ATP = oxaloacetate + ADP + phosphate + H(+) [RHEA:20844]
